AGORA2 Lactobacillus helveticus H10: Fructose and mannose metabolism
Organism: Lactobacillus helveticus H10
17 reactions and 23 genes.
Reactions are grouped by the subsystem they have in other AGORA2 strains.

reaction | equation | compartment | EC | gene rule | PMID
FBP26: Fructose-2, 6-Bisphosphate 2-Phosphatase | beta-D-fructofuranose 2,6-bisphosphate(4-) + H2O -> D-Fructose 6-phosphate + phosphate | cytoplasm | 3.1.3.46 | LBHH_RS03455 or LBHH_RS05400 | -
ADP1P: ADP:D-fructose-6-phosphate 1-phosphotransferase | ADP + D-Fructose 6-phosphate <-> AMP + D-Fructose 1,6-bisphosphate + H+ | cytoplasm | - | WP_023061243.1 or LBHH_RS08105 | -
ITPF6PT: ITP:D-fructose-6-phosphate 1-phosphotransferase | D-Fructose 6-phosphate + ITP(3-) <-> D-Fructose 1,6-bisphosphate + H+ + IDP(3-) | cytoplasm | - | LBHH_RS10675 or LBHH_RS10670 | -
F6PE4PL: D-Fructose-6-phosphate D-erythrose-4-phosphate-lyase | D-Fructose 6-phosphate + phosphate -> Acetyl phosphate + D-Erythrose 4-phosphate + H2O | cytoplasm | 4.1.2.22 | LBHH_RS08015 | -
MAN6PI: Mannose-6-Phosphate Isomerase | D-Mannose 6-phosphate <-> D-Fructose 6-phosphate | cytoplasm | 5.3.1.8 | LBHH_RS07310 or WP_041809591.1 | -
r0191: UTP:D-Fructose-6-Phosphate 1-Phosphotransferase | D-Fructose 6-phosphate + UTP -> D-Fructose 1,6-bisphosphate + H+ + UDP | cytoplasm | - | LBHH_RS10675 or LBHH_RS10670 | -
FK: Fucokinase | ATP + L-fucose -> ADP + L-Fucose 1-phosphate + H+ | cytoplasm | 2.7.1.52 | LBHH_RS09700 or WP_014564258.1 | -
MANA4: Alpha-galactosidase (EC 3.2.1.22) | H2O + mannotriose (beta-1,4) <-> D-Galactose + Melibiose | cytoplasm | 3.2.1.22 | LBHH_RS11070 or LBHH_RS11065 or WP_023061468.1 | -
MLBTLGH: Melibiitol galactohydrolase | H2O + Melibiitol <-> D-Galactose + D-glucitol | cytoplasm | - | WP_023061468.1 | -
RMPA: Rhamnulose-1-phosphate aldolase | L-Rhamnulose 1-phosphate <-> Dihydroxyacetone phosphate + (S)-lactaldehyde | cytoplasm | 4.1.2.19 | LBHH_RS08015 | -
FBA2: D-Fructose 1-Phosphate D-Glyceraldehyde-3-Phosphate-Lyase | D-Fructose 1-phosphate <-> Dihydroxyacetone phosphate + D-Glyceraldehyde | cytoplasm | 4.1.2.13 | LBHH_RS02705 | -
TRIOK: Triokinase | ATP + D-Glyceraldehyde -> ADP + Glyceraldehyde 3-phosphate + H+ | cytoplasm | 2.7.1.28 | LBHH_RS07410 or WP_014563905.1 | -
SCALDOR: salicylaldehyde:NAD+ oxidoreductase | H2O + NAD+ + Salicylaldehyde <-> 2 H+ + NADH + Salicylic acid, o-Hydroxybenzoic acid | cytoplasm | - | LBHH_RS06665 or WP_014563791.1 | -
XYLI2: xylose isomerase | D-glucose <-> D-Fructose | cytoplasm | 5.3.1.5 | WP_014563885.1 or LBHH_RS07275 | -
HEX7: Hexokinase (D-Fructose:ATP) | ATP + D-Fructose -> ADP + D-Fructose 6-phosphate + H+ | cytoplasm | 2.7.1.1, 2.7.1.4 | - | -
KHK: Ketohexokinase | ATP + D-Fructose -> ADP + D-Fructose 1-phosphate + H+ | cytoplasm | 2.7.1.3 | WP_041809704.1 or LBHH_RS09070 | -
r0612: UTP:D-Tagatose 6-phosphate 1-phosphotransferase | D-Tagatose 6-phosphate + UTP <-> H+ + D-Tagatose 1,6-biphosphate + UDP | cytoplasm | - | LBHH_RS10675 or LBHH_RS10670 | -